MapMan bin: Protein homeostasis > ubiquitin-proteasome system > ubiquitin-fold protein deconjugation > ubiquitin deconjugation > UBP deubiquitinase activities > deubiquitinase (UBP23)
Species: Triticum aestivum
Database: MapMan bin assignment (PLAZA 5.0)
Identifier: 19.2.3.1.1.8
Parent bin: Protein homeostasis > ubiquitin-proteasome system > ubiquitin-fold protein deconjugation > ubiquitin deconjugation > UBP deubiquitinase activities

Genes assigned to this bin (6):
- LOC123128766 (ubiquitin carboxyl-terminal hydrolase 23)
- LOC123139095 (ubiquitin carboxyl-terminal hydrolase 23)
- LOC123145900 (ubiquitin carboxyl-terminal hydrolase 23)
- LOC123151377 (ubiquitin carboxyl-terminal hydrolase 23)
- LOC123161086 (ubiquitin carboxyl-terminal hydrolase 23)
- LOC123170301 (ubiquitin carboxyl-terminal hydrolase 23)
